AGORA2 Streptococcus danieliae NM51 B2 22: Cell wall biosynthesis
Organism: Streptococcus danieliae NM51 B2 22
52 reactions and 19 genes.

1. CDP-glycerol polyglycerophosphate glycerophosphotransferase
   N-Acetyl-beta-D-mannosaminyl-1,4-N-acetyl-D- glucosaminyldiphosphoundecaprenol + 45 CDPglycerol ⇌ 45 CMP + 45 H+ + Prenol-45n teichoic acid  (cytosol)

2. D-alanine-polyphosphoribitol ligase
   45 D-alanine + 45 ATP + Prenol-45n teichoic acid → 45 AMP + 45 H2O + 45 Diphosphate + Prenol-45n teichoic acid-alanine substituted  (cytosol)

3. Teichoic acid D-alanine substituted export
   Peptidoglycan polymer (n-1 subunits) + Prenol-45n teichoic acid-alanine substituted ⇌ glycerol teichoic acid (n=45), linked, D-ala substituted + Undecaprenyl phosphate  (cytosol)

4. UDP-N-acetylglucosamine:undecaprenylphosphate N-acetylglucosamine -1-phosphate transferase, EC 2.7.8.33
   UDP-N-acetyl-alpha-D-glucosamine(2-) + Undecaprenyl phosphate → UMP + Undecaprenyl diphospho N-acetyl-glucosamine  (cytosol)
   Genes: Streptococcus_danieliae_NM51_B2_22.RAST.CDS.389

5. Minor teichoic acid synthesis (n=30)
   H2O + 30 UDP-N-acetyl-D-galactosamine(2-) + 30 UDPglucose ⇌ minor teichoic acid (acetylgalactosamine glucose phosphate, n=30) + 30 UDP + 30 UMP  (cytosol)

6. phospho-N-acetylmuramoyl-pentapeptide-transferase (gamma-glutamate), EC 2.7.8.13
   UDP-N-acetylmuramoyl-L-alanyl-gamma-D-glutamyl-L-lysyl-D-alanyl-D-alanine + Undecaprenyl phosphate → Undecaprenyl-diphospho-N-acetylmuramoyl-L-alanyl-gamma-D-glutamyl-L-lysyl-D-alanyl-D-alanine + UMP  (cytosol)
   Genes: Streptococcus_danieliae_NM51_B2_22.RAST.CDS.1348

7. UDP-N-acetylglucosamine-N-acetylmuramyl-(pentapeptide)pyrophosphoryl-undecaprenol N-acetylglucosamine transferase, EC 2.4.1.227
   Undecaprenyl-diphospho-N-acetylmuramoyl-L-alanyl-gamma-D-glutamyl-L-lysyl-D-alanyl-D-alanine + UDP-N-acetyl-alpha-D-glucosamine(2-) → H+ + Undecaprenyl-diphospho-N-acetylmuramoyl-(N-acetylglucosamine)-L-alanyl-gamma-D-glutamyl-L-lysyl-D-alanyl-D-alanine + UDP  (cytosol)
   Genes: Streptococcus_danieliae_NM51_B2_22.RAST.CDS.298

8. glutamine synthetase (uaaGgla), EC 6.3.1.2
   ATP + Ammonium + Undecaprenyl-diphospho-N-acetylmuramoyl-(N-acetylglucosamine)-L-alanyl-gamma-D-glutamyl-L-lysyl-D-alanyl-D-alanine → ADP + H+ + phosphate + Undecaprenyl-diphospho-N-acetylmuramoyl-(N-acetylglucosamine)-L-alanyl-D-isoglutaminyl-L-lysyl-D-alanyl-D-alanine  (cytosol)
   Genes: Streptococcus_danieliae_NM51_B2_22.RAST.CDS.1614

9. phospho-N-acetylmuramoyl-pentapeptide-transferase (meso-2,6-diaminopimelate), EC 2.7.8.13
   Undecaprenyl phosphate + UDP-N-acetylmuramoyl-L-alanyl-D-glutamyl-meso-2,6-diaminopimeloyl-D-alanyl-D-alanine → Undecaprenyl-diphospho-N-acetylmuramoyl-L-alanyl-D-glutamyl-meso-2,6-diaminopimeloyl-D-alanyl-D-alanine + UMP  (cytosol)
   Genes: Streptococcus_danieliae_NM51_B2_22.RAST.CDS.1348

10. UDP-N-acetylglucosamine-N-acetylmuramyl-(pentapeptide)pyrophosphoryl-undecaprenol N-acetylglucosamine transferase, EC 2.4.1.227
   UDP-N-acetyl-alpha-D-glucosamine(2-) + Undecaprenyl-diphospho-N-acetylmuramoyl-L-alanyl-D-glutamyl-meso-2,6-diaminopimeloyl-D-alanyl-D-alanine → H+ + Undecaprenyl-diphospho-N-acetylmuramoyl-(N-acetylglucosamine)-L-ala-D-glu-meso-2,6-diaminopimeloyl-D-ala-D-ala + UDP  (cytosol)
   Genes: Streptococcus_danieliae_NM51_B2_22.RAST.CDS.298

11. glutamine synthetase (uaagmda), EC 6.3.1.2
   ATP + Ammonium + Undecaprenyl-diphospho-N-acetylmuramoyl-(N-acetylglucosamine)-L-ala-D-glu-meso-2,6-diaminopimeloyl-D-ala-D-ala → ADP + H+ + phosphate + Undecaprenyl-diphospho-N-acetylmuramoyl-(N-acetylglucosamine)-L-alanyl-D-glutaminyl-meso-2,6-diaminopimeloyl-D-alanyl-D-alanine  (cytosol)
   Genes: Streptococcus_danieliae_NM51_B2_22.RAST.CDS.1614

12. Peptidoglycan subunit synthesis
   Peptidoglycan polymer (n-1 subunits) + H+ + Undecaprenyl-diphospho-N-acetylmuramoyl-(N-acetylglucosamine)-L-ala-D-glu-meso-2,6-diaminopimeloyl-D-ala-D-ala → Peptidoglycan polymer (n subunits) + CO2 + Undecaprenyl diphosphate  (cytosol)
   Genes: Streptococcus_danieliae_NM51_B2_22.RAST.CDS.860 or Streptococcus_danieliae_NM51_B2_22.RAST.CDS.1886 or Streptococcus_danieliae_NM51_B2_22.RAST.CDS.1017

13. undecaprenyl-diphosphatase, EC 3.6.1.27
   H2O + Undecaprenyl diphosphate → H+ + phosphate + Undecaprenyl phosphate  (cytosol)
   Genes: Streptococcus_danieliae_NM51_B2_22.RAST.CDS.391

14. Teichoic acid glucose substituted export
   Peptidoglycan polymer (n-1 subunits) + Prenol-45n teichoic acid-glucose substituted ⇌ glycerol teichoic acid (n=45), linked, glucose substituted + Undecaprenyl phosphate  (cytosol)

15. Teichoic acid unsubstituted export
   Peptidoglycan polymer (n-1 subunits) + Prenol-45n teichoic acid ⇌ glycerol teichoic acid (n=45), linked, unsubstituted + Undecaprenyl phosphate  (cytosol)

16. Polyglycerol-phosphate alpha-glucosyltransferase
   Prenol-45n teichoic acid + 45 UDPglucose ⇌ 45 H+ + Prenol-45n teichoic acid-glucose substituted + 45 UDP  (cytosol)

17. Ethanolamine ammonia-lyase, EC 4.3.1.7
   Ethanolamine → Acetaldehyde + Ammonium  (cytosol)
   Genes: Streptococcus_danieliae_NM51_B2_22.RAST.CDS.580 or Streptococcus_danieliae_NM51_B2_22.RAST.CDS.579

18. glucosamine-1-phosphate N-acetyltransferase, EC 2.3.1.157
   Acetyl-CoA + D-Glucosamine 1-phosphate → N-Acetyl-D-glucosamine 1-phosphate + CoA + H+  (cytosol)
   Genes: Streptococcus_danieliae_NM51_B2_22.RAST.CDS.739 and Streptococcus_danieliae_NM51_B2_22.RAST.CDS.739

19. glutamine synthetase (uaaAgld), EC 6.3.1.2
   ATP + Ammonium + Undecaprenyl-diphospho-N-acetylmuramoyl-(N-acetylglucosamine)-L-alanyl-D-glutamyl-L-lysyl-D-alanyl-D-alanine → ADP + H+ + phosphate + Undecaprenyl-diphospho-N-acetylmuramoyl-(N-acetylglucosamine)-L-alanyl-D-glutaminyl-L-lysyl-D-alanyl-D-alanine  (cytosol)
   Genes: Streptococcus_danieliae_NM51_B2_22.RAST.CDS.1614

20. Hexadecanoyl(palmitoyl)-glycerol-3-phosphate O-acyltransferase
   Glycerol 3-phosphate + fa6coa,Iso-C16:0 CoA Isohexadecanoyl-CoA ⇌ 1-hexadecanoyl-sn-glycerol 3-phosphate + CoA  (cytosol)
   Genes: Streptococcus_danieliae_NM51_B2_22.RAST.CDS.1453 and Streptococcus_danieliae_NM51_B2_22.RAST.CDS.1065

21. isoheptadecanoyl-UDP-glucosyltransferase (monoglucosyl)
   1,2-Diisoheptadecanoyl-sn-glycerol + UDPglucose ⇌ H+ + Monoglucosyl-1,2 diisoheptadecanoylglycerol + UDP  (cytosol)

22. isoheptadecanoyl-UDP-glucosyltransferase (diglucosyl)
   Monoglucosyl-1,2 diisoheptadecanoylglycerol + UDPglucose ⇌ Diglucosyl-1,2 diisoheptadecanoylglycerol + H+ + UDP  (cytosol)

23. isoheptadecanoyl-lipoteichoic acid synthesis (n=24), linked, unsubstituted, EC 2.7.8.12
   24 CDPglycerol + Diglucosyl-1,2 diisoheptadecanoylglycerol ⇌ 24 CMP + 24 H+ + Isoheptadecanoyllipoteichoic acid (n=24), linked, unsubstituted  (cytosol)

24. Isoheptadecanoyl-lipoteichoic acid synthesis n=24 linked glucose substituted
   Isoheptadecanoyllipoteichoic acid (n=24), linked, unsubstituted + 24 UDPglucose ⇌ 24 H+ + Isoheptadecanoyllipoteichoic acid (n=24), linked, glucose substituted + 24 UDP  (cytosol)

25. Isoheptadecanoyl-lipoteichoic acid synthesis n=24 unlinked D-alanine substituted
   24 D-alanine + 24 ATP + Isoheptadecanoyllipoteichoic acid (n=24), linked, unsubstituted → 24 AMP + 24 H2O + Isoheptadecanoyllipoteichoic acid (n=24), linked, D-alanine substituted + 24 Diphosphate  (cytosol)

26. isoheptadecanoyl-lipoteichoic acid synthesis (n=24), linked, N-acetylglucosamine substituted, EC 2.7.8.-
   Isoheptadecanoyllipoteichoic acid (n=24), linked, unsubstituted + 24 UDP-N-acetyl-alpha-D-glucosamine(2-) ⇌ 24 H+ + Isoheptadecanoyllipoteichoic acid (n=24), linked, N-acetyl-D-glucosamine + 24 UDP  (cytosol)
   Genes: Streptococcus_danieliae_NM51_B2_22.RAST.CDS.389

27. phosphoglucosamine mutase, EC 5.4.2.10
   D-Glucosamine 1-phosphate ⇌ D-Glucosamine 6-phosphate  (cytosol)
   Genes: Streptococcus_danieliae_NM51_B2_22.RAST.CDS.1700

28. Stearoyl-glycerol-3-phosphate O-acyltransferase
   Glycerol 3-phosphate + Stearoyl-CoA (n-C18:0CoA) → 1-octadecanoyl-sn-glycerol 3-phosphate + CoA  (cytosol)
   Genes: Streptococcus_danieliae_NM51_B2_22.RAST.CDS.1453 and Streptococcus_danieliae_NM51_B2_22.RAST.CDS.1065

29. Stearoyl-UDP-glucosyltransferase monoglucosyl
   1,2-Diacyl-sn-glycerol (dioctadecanoyl, n-C18:0) + UDPglucose → H+ + Monoglucosyl-1,2 distearoylglycerol + UDP  (cytosol)

30. Stearoyl-UDP-glucosyltransferase diglucosyl
   Monoglucosyl-1,2 distearoylglycerol + UDPglucose → Diglucosyl-1,2 distearoylglycerol + H+ + UDP  (cytosol)

31. stearoyl-lipoteichoic acid synthesis (n=24), linked, unsubstituted, EC 2.7.8.12
   24 CDPglycerol + Diglucosyl-1,2 distearoylglycerol ⇌ 24 CMP + 24 H+ + Stearoyllipoteichoic acid (n=24), linked, unsubstituted  (cytosol)

32. Stearoyl-lipoteichoic acsd synthesis n=24 linked glucose substituted
   Stearoyllipoteichoic acid (n=24), linked, unsubstituted + 24 UDPglucose ⇌ 24 H+ + Stearoyllipoteichoic acid (n=24), linked, glucose substituted + 24 UDP  (cytosol)

33. Stearoyl-lipoteichoic acid synthesis n=24 unlinked D-alanine substituted
   24 D-alanine + 24 ATP + Stearoyllipoteichoic acid (n=24), linked, unsubstituted → 24 AMP + 24 H2O + 24 Diphosphate + Stearoyllipoteichoic acid (n=24), linked, D-alanine substituted  (cytosol)

34. stearoyl-lipoteichoic acid synthesis (n=24), linked, N-acetylglucosamine substituted, EC 2.7.8.-
   Stearoyllipoteichoic acid (n=24), linked, unsubstituted + 24 UDP-N-acetyl-alpha-D-glucosamine(2-) ⇌ 24 H+ + Stearoyllipoteichoic acid (n=24), linked, N-acetyl-D-glucosamine + 24 UDP  (cytosol)
   Genes: Streptococcus_danieliae_NM51_B2_22.RAST.CDS.389

35. Tetradecanoyl-CoA(myristoyl)-glycerol-3-phosphate O-acyltransferase
   Glycerol 3-phosphate + Tetradecanoyl-CoA (n-C14:0CoA) ⇌ 1-tetradecanoyl-sn-glycerol 3-phosphate + CoA  (cytosol)
   Genes: Streptococcus_danieliae_NM51_B2_22.RAST.CDS.1453 and Streptococcus_danieliae_NM51_B2_22.RAST.CDS.1065

36. DTDP-4-Dehydrorhamnose 3, 5-Epimerase, EC 5.1.3.13
   dTDP-4-dehydro-6-deoxy-alpha-D-glucose(2-) → dTDP-4-dehydro-6-deoxy-L-mannose(2-)  (cytosol)
   Genes: Streptococcus_danieliae_NM51_B2_22.RAST.CDS.157

37. anteisoheptadecanoyl-lipoteichoic acid synthesis (n=24), linked, unsubstituted, EC 2.7.8.12
   24 CDPglycerol + Diglucosyl-1,2 dianteisoheptadecanoylglycerol ⇌ Anteisoheptadecanoyllipoteichoic acid (n=24), linked, unsubstituted + 24 CMP + 24 H+  (cytosol)

38. Anteisoheptadecanoyl-lipoteichoic acid synthesis n=24 linked glucose substituted
   Anteisoheptadecanoyllipoteichoic acid (n=24), linked, unsubstituted + 24 UDPglucose ⇌ Anteisoheptadecanoyllipoteichoic acid (n=24), linked, glucose substituted + 24 H+ + 24 UDP  (cytosol)

39. Anteisoheptadecanoyl-lipoteichoic acid synthesis n=24 unlinked D-alanine substituted
   Anteisoheptadecanoyllipoteichoic acid (n=24), linked, unsubstituted + 24 D-alanine + 24 ATP → Anteisoheptadecanoyllipoteichoic acid (n=24), linked, D-alanine substituted + 24 AMP + 24 H2O + 24 Diphosphate  (cytosol)

40. anteisoheptadecanoyl-lipoteichoic acid synthesis (n=24), linked, N-acetylglucosamine substituted, EC 2.7.8.-
   Anteisoheptadecanoyllipoteichoic acid (n=24), linked, unsubstituted + 24 UDP-N-acetyl-alpha-D-glucosamine(2-) ⇌ Anteisoheptadecanoyllipoteichoic acid (n=24), linked, N-acetyl-D-glucosamine + 24 H+ + 24 UDP  (cytosol)
   Genes: Streptococcus_danieliae_NM51_B2_22.RAST.CDS.389

41. myristoyl-lipoteichoic acid synthesis (n=24), linked, N-acetylglucosamine substituted, EC 2.7.8.-
   Myristoyllipoteichoic acid (n=24), linked, unsubstituted + 24 UDP-N-acetyl-alpha-D-glucosamine(2-) ⇌ 24 H+ + Myristoyllipoteichoic acid (n=24), linked, N-acetyl-D-glucosamine + 24 UDP  (cytosol)
   Genes: Streptococcus_danieliae_NM51_B2_22.RAST.CDS.389

42. palmitoyl-lipoteichoic acid synthesis (n=24), linked, N-acetylglucosamine substituted, EC 2.7.8.-
   Palmitoyllipoteichoic acid (n=24), linked, unsubstituted + 24 UDP-N-acetyl-alpha-D-glucosamine(2-) ⇌ 24 H+ + Palmitoyllipoteichoic acid (n=24), linked, N-acetyl-D-glucosamine + 24 UDP  (cytosol)
   Genes: Streptococcus_danieliae_NM51_B2_22.RAST.CDS.389

43. anteisopentadecanoyl-lipoteichoic acid synthesis (n=24), linked, N-acetylglucosamine substituted, EC 2.7.8.-
   Anteisopentadecanoyllipoteichoic acid (n=24), linked, unsubstituted + 24 UDP-N-acetyl-alpha-D-glucosamine(2-) ⇌ Anteisopentadecanoyllipoteichoic acid (n=24), linked, N-acetyl-D-glucosamine + 24 H+ + 24 UDP  (cytosol)
   Genes: Streptococcus_danieliae_NM51_B2_22.RAST.CDS.389

44. isotetradecanoyl-lipoteichoic acid synthesis (n=24), linked, N-acetylglucosamine substituted, EC 2.7.8.-
   Isotetradecanoyllipoteichoic acid (n=24), linked, unsubstituted + 24 UDP-N-acetyl-alpha-D-glucosamine(2-) ⇌ 24 H+ + Isotetradecanoyllipoteichoic acid (n=24), linked, N-acetyl-D-glucosamine + 24 UDP  (cytosol)
   Genes: Streptococcus_danieliae_NM51_B2_22.RAST.CDS.389

45. isopentadecanoyl-lipoteichoic acid synthesis (n=24), linked, N-acetylglucosamine substituted, EC 2.7.8.-
   Isopentadecanoyllipoteichoic acid (n=24), linked, unsubstituted + 24 UDP-N-acetyl-alpha-D-glucosamine(2-) ⇌ 24 H+ + Isopentadecanoyllipoteichoic acid (n=24), linked, N-acetyl-D-glucosamine + 24 UDP  (cytosol)
   Genes: Streptococcus_danieliae_NM51_B2_22.RAST.CDS.389

46. isohexadecanoyl-lipoteichoic acid synthesis (n=24), linked, N-acetylglucosamine substituted, EC 2.7.8.-
   Isohexadecanoyllipoteichoic acid (n=24), linked, unsubstituted + 24 UDP-N-acetyl-alpha-D-glucosamine(2-) ⇌ 24 H+ + Isohexadecanoyllipoteichoic acid (n=24), linked, N-acetyl-D-glucosamine + 24 UDP  (cytosol)
   Genes: Streptococcus_danieliae_NM51_B2_22.RAST.CDS.389

47. UDP-N-acetylenolpyruvoylglucosamine reductase, EC 1.1.1.158
   H+ + NADPH + UDP-N-acetyl-3-O-(1-carboxyvinyl)-D-glucosamine → NADP+ + UDP-N-acetylmuramate  (cytosol)
   Genes: Streptococcus_danieliae_NM51_B2_22.RAST.CDS.754

48. UDP-N-acetylmuramoyl-L-alanine synthetase, EC 6.3.2.8
   L-alanine + ATP + UDP-N-acetylmuramate → ADP + H+ + phosphate + UDP-N-acetylmuramoyl-L-alanine  (cytosol)
   Genes: Streptococcus_danieliae_NM51_B2_22.RAST.CDS.141

49. UDP-N-acetylmuramoyl-L-alanyl-D-glutamate synthetase, EC 6.3.2.9
   ATP + D-Glutamate + UDP-N-acetylmuramoyl-L-alanine → ADP + H+ + phosphate + UDP-N-acetylmuramoyl-L-alanyl-D-glutamate  (cytosol)
   Genes: Streptococcus_danieliae_NM51_B2_22.RAST.CDS.297

50. UDP-N-acetylmuramoyl-L-alanyl-D-glutamyl-meso-2,6-diaminopimelate synthetase, EC 6.3.2.13
   meso-2,6-Diaminoheptanedioate + ATP + UDP-N-acetylmuramoyl-L-alanyl-D-glutamate → ADP + H+ + phosphate + UDP-N-acetylmuramoyl-L-alanyl-D-gamma-glutamyl-meso-2,6-diaminopimelate  (cytosol)

51. UDP-N-acetylmuramoyl-L-alanyl-D-glutamyl-meso-2,6-diaminopimeloyl-D-alanyl-D-alanine synthetase, EC 6.3.2.15
   D-Alanyl-D-alanine + ATP + UDP-N-acetylmuramoyl-L-alanyl-D-gamma-glutamyl-meso-2,6-diaminopimelate → ADP + H+ + phosphate + UDP-N-acetylmuramoyl-L-alanyl-D-glutamyl-meso-2,6-diaminopimeloyl-D-alanyl-D-alanine  (cytosol)

52. Undecaprenyl diphosphate synthase, EC 2.5.1.31
   Farnesyl diphosphate + 8 Isopentenyl diphosphate → 8 Diphosphate + Undecaprenyl diphosphate  (cytosol)
   Genes: Streptococcus_danieliae_NM51_B2_22.RAST.CDS.1851